Organism: Saccharothrix texasensis. Proteins placed by automatic annotation (unreviewed entries).

Member: phosphoenolpyruvate carboxykinase (GTP) (EC 4.1.1.32). Genes: pckG (EDD40_4809, A0A3N1HAV5)
  oxaloacetate + GTP = phosphoenolpyruvate + GDP + CO2 [RHEA:10388]
Member: fructose-bisphosphatase (EC 3.1.3.11). Genes: EDD40_3826 (A0A3N1H8A1)
  beta-D-fructose 1,6-bisphosphate + H2O = beta-D-fructose 6-phosphate + phosphate [RHEA:11064]
Member: triose-phosphate isomerase (EC 5.3.1.1). Genes: tpiA (EDD40_6925, A0A3N1HG44)
  D-glyceraldehyde 3-phosphate = dihydroxyacetone phosphate [RHEA:18585]
Member: pyruvate carboxylase (EC 6.4.1.1). Genes: EDD40_6060 (A0A3N1HDQ1)
  hydrogencarbonate + pyruvate + ATP = oxaloacetate + ADP + phosphate + H(+) [RHEA:20844]

Pathway: gluconeogenesis (carbohydrate biosynthesis) in Saccharothrix texasensis.
